Protein modification > cysteine disulfide formation > chloroplast > protein disulfide isomerase (SCO2/CYO1)
Coffea canephora, MapMan bin assignment (PLAZA 5.0)

Identifier: 18.12.2.3
Parent bin: Protein modification > cysteine disulfide formation > chloroplast

Genes assigned to this bin (1):
- Cc02_g18740
